Pathway: O-Antigen nucleotide sugar biosynthesis - Salinimonas sediminis
KEGG pathway salm00541
Organism: Salinimonas sediminis (Prokaryotes > Bacteria > other Gammaproteobacteria > Salinimonas)
The steps and any description are KEGG's general ones. This genome's genes are matched to them by orthology.
Class: Metabolism > Glycan biosynthesis and metabolism

[CMP-KDO biosynthesis, ribulose-5P => CMP-KDO (module M00063, complete in this genome)]
(1) D-Ribulose 5-phosphate <=> D-Arabinose 5-phosphate. D-Arabinose 5-phosphate <=> D-Ribulose 5-phosphate (R01530, EC 5.3.1.13). Catalysed by arabinose-5-phosphate isomerase: D0Y50_03260.
(2) D-Arabinose 5-phosphate => 3-Deoxy-D-manno-octulosonate 8-phosphate. 3-Deoxy-D-manno-octulosonate 8-phosphate + Orthophosphate <=> Phosphoenolpyruvate + D-Arabinose 5-phosphate + H2O (R03254, EC 2.5.1.55). Catalysed by 2-dehydro-3-deoxyphosphooctonate aldolase (KDO 8-P synthase): D0Y50_06945.
(3) 3-Deoxy-D-manno-octulosonate 8-phosphate => 3-Deoxy-D-manno-octulosonate. 3-Deoxy-D-manno-octulosonate 8-phosphate + H2O <=> 3-Deoxy-D-manno-octulosonate + Orthophosphate (R03350, EC 3.1.3.45). Catalysed by 3-deoxy-D-manno-octulosonate 8-phosphate phosphatase (KDO 8-P phosphatase): kdsC (D0Y50_03255).
(4) 3-Deoxy-D-manno-octulosonate => CMP-3-deoxy-D-manno-octulosonate. CTP + 3-Deoxy-D-manno-octulosonate <=> Diphosphate + CMP-3-deoxy-D-manno-octulosonate (R03351, EC 2.7.7.38). Catalysed by 3-deoxy-manno-octulosonate cytidylyltransferase (CMP-KDO synthetase): D0Y50_08870.

[dTDP-L-Rha biosynthesis, Glc-1P => dTDP-L-Rha (module M00793, complete in this genome)]
(1) D-Glucose 1-phosphate => dTDP-glucose. dTTP + D-Glucose 1-phosphate <=> Diphosphate + dTDP-glucose (R02328, EC 2.7.7.24). Catalysed by glucose-1-phosphate thymidylyltransferase: rfbA (D0Y50_04200).
(2) dTDP-glucose => dTDP-4-oxo-6-deoxy-D-glucose. dTDP-glucose <=> dTDP-4-oxo-6-deoxy-D-glucose + H2O (R06513, EC 4.2.1.46). Catalysed by dTDP-glucose 4,6-dehydratase: rfbB (D0Y50_04185).
(3) dTDP-4-oxo-6-deoxy-D-glucose <=> dTDP-4-dehydro-beta-L-rhamnose (R06514, EC 5.1.3.13). Catalysed by dTDP-4-dehydrorhamnose 3,5-epimerase: rfbC (D0Y50_04195).
(4) dTDP-4-dehydro-beta-L-rhamnose => dTDP-L-rhamnose. dTDP-L-rhamnose + NADP+ <=> dTDP-4-dehydro-beta-L-rhamnose + NADPH + H+ (R02777, EC 1.1.1.133). Catalysed by dTDP-4-dehydrorhamnose reductase: rfbD (D0Y50_04190).

[GDP-L-Fuc biosynthesis, GDP-Man => GDP-L-Fuc (module M01016, complete in this genome)]
(1) GDP-mannose => GDP-4-dehydro-6-deoxy-D-mannose. GDP-mannose <=> GDP-4-dehydro-6-deoxy-D-mannose + H2O (R00888, EC 4.2.1.47). Catalysed by GDPmannose 4,6-dehydratase: gmd (D0Y50_03415), gmd (D0Y50_16670).
(2) GDP-4-dehydro-6-deoxy-D-mannose => GDP-L-fucose. GDP-L-fucose + NADP+ <=> GDP-4-dehydro-6-deoxy-D-mannose + NADPH + H+ (R05692, EC 1.1.1.271). Catalysed by GDP-L-fucose synthase: D0Y50_03420, D0Y50_16650.

[ADP-LDmanHep biosynthesis, sedoheptulose-7P => ADP-LDmanHep (module M00064, partly present)]
(1) Sedoheptulose 7-phosphate <=> D-glycero-beta-D-manno-Heptose 7-phosphate (R05645, EC 5.3.1.28). Catalysed by D-sedoheptulose 7-phosphate isomerase: D0Y50_15000.
(2) D-glycero-beta-D-manno-Heptose 7-phosphate => D-glycero-beta-D-manno-Heptose 1,7-bisphosphate. ATP + D-glycero-beta-D-manno-Heptose 7-phosphate <=> ADP + D-glycero-beta-D-manno-Heptose 1,7-bisphosphate (R05646, EC 2.7.1.167). Catalysed by D-beta-D-heptose 7-phosphate kinase / D-beta-D-heptose 1-phosphate adenosyltransferase: hldE (D0Y50_13995).
(3) D-glycero-beta-D-manno-Heptose 1,7-bisphosphate => D-glycero-beta-D-manno-Heptose 1-phosphate. D-glycero-beta-D-manno-Heptose 1,7-bisphosphate + H2O <=> D-glycero-beta-D-manno-Heptose 1-phosphate + Orthophosphate (R05647, EC 3.1.3.82). Catalysed by D-glycero-D-manno-heptose 1,7-bisphosphate phosphatase: D0Y50_09175.
(4) D-glycero-beta-D-manno-Heptose 1-phosphate => ADP-D-glycero-beta-D-manno-heptose. ATP + D-glycero-beta-D-manno-Heptose 1-phosphate <=> Diphosphate + ADP-D-glycero-beta-D-manno-heptose (R05644, EC 2.7.7.70). Catalysed by D-beta-D-heptose 7-phosphate kinase / D-beta-D-heptose 1-phosphate adenosyltransferase: hldE.
(5) ADP-D-glycero-beta-D-manno-heptose => ADP-L-glycero-beta-D-manno-heptose. Reaction R05176. No gene is listed for this step.

[GDP-D-Rha4N biosynthesis, Fru-6P => GDP-D-Rha4N (module M01006, partly present)]
(1) D-Fructose 6-phosphate => D-Mannose 6-phosphate. Reaction R00772. No gene is listed for this step.
(2) D-Mannose 6-phosphate <=> D-Mannose 1-phosphate (R01818, EC 5.4.2.8). Catalysed by phosphomannomutase: D0Y50_08925.
(3) D-Mannose 1-phosphate <=> GDP-mannose. GTP + D-Mannose 1-phosphate <=> Diphosphate + GDP-mannose (R00885, EC 2.7.7.13). Catalysed by mannose-1-phosphate guanylyltransferase: D0Y50_08920.
(4) GDP-mannose => GDP-4-dehydro-6-deoxy-D-mannose. Reaction R00888 (gmd), as in step 1 of module M01016.
(5) GDP-4-dehydro-6-deoxy-D-mannose => GDP-4-amino-4,6-dideoxy-alpha-D-mannose. GDP-4-amino-4,6-dideoxy-alpha-D-mannose + 2-Oxoglutarate <=> GDP-4-dehydro-6-deoxy-D-mannose + L-Glutamate (R10460, EC 2.6.1.102). Catalysed by perosamine synthetase: D0Y50_04655.

[GDP-DDmanHep biosynthesis, sedoheptulose-7P => GDP-DDmanHep (module M01028, partly present)]
(1) Sedoheptulose 7-phosphate <=> D-glycero-alpha-D-manno-Heptose 7-phosphate (R09769, EC 5.3.1.28). Catalysed by D-sedoheptulose 7-phosphate isomerase: D0Y50_15000.
(2) D-glycero-alpha-D-manno-Heptose 7-phosphate => D-glycero-alpha-D-manno-Heptose 1,7-bisphosphate. Reaction R09770. No gene is listed for this step.
(3) D-glycero-alpha-D-manno-Heptose 1,7-bisphosphate => D-glycero-alpha-D-manno-Heptose 1-phosphate. D-glycero-alpha-D-manno-Heptose 1,7-bisphosphate + H2O <=> D-glycero-alpha-D-manno-Heptose 1-phosphate + Orthophosphate (R09771, EC 3.1.3.83). Catalysed by D-glycero-D-manno-heptose 1,7-bisphosphate phosphatase: D0Y50_09175.
(4) D-glycero-alpha-D-manno-Heptose 1-phosphate => GDP-D-glycero-alpha-D-manno-heptose. Reaction R09772. No gene is listed for this step.

[UDP-GalNAcA biosynthesis, UDP-GlcNAc => UDP-GalNAcA (module M01036, partly present)]
(1) UDP-N-acetyl-alpha-D-glucosamine => UDP-N-acetyl-2-amino-2-deoxy-D-glucuronate. UDP-N-acetyl-alpha-D-glucosamine + 2 NAD+ + H2O <=> UDP-N-acetyl-2-amino-2-deoxy-D-glucuronate + 2 NADH + 2 H+ (R00421, EC 1.1.1.136). Catalysed by UDP-N-acetyl-D-glucosamine/UDP-N-acetyl-D-galactosamine dehydrogenase: tviB (D0Y50_13770).
(2) UDP-N-acetyl-2-amino-2-deoxy-D-glucuronate <=> UDP-N-acetyl-D-galactosaminuronic acid. Reaction R08706. No gene is listed for this step.
(3) From the substrate of step 1: UDP-N-acetyl-alpha-D-glucosamine => UDP-N-acetyl-D-galactosamine. Reaction R00418. No gene is listed for this step.
(4) UDP-N-acetyl-D-galactosamine => UDP-N-acetyl-D-galactosaminuronic acid. UDP-N-acetyl-D-galactosamine + 2 NAD+ + H2O <=> UDP-N-acetyl-D-galactosaminuronic acid + 2 NADH + 2 H+ (R06894, EC 1.1.1.-). Catalysed by UDP-N-acetyl-D-glucosamine/UDP-N-acetyl-D-galactosamine dehydrogenase: tviB.

[Further reactions]
UDP-N-acetyl-alpha-D-glucosamine => UDP-2-acetamido-2,6-dideoxy-beta-L-arabino-hexos-4-ulose. UDP-N-acetyl-alpha-D-glucosamine <=> UDP-2-acetamido-2,6-dideoxy-beta-L-arabino-hexos-4-ulose + H2O (R09697, EC 4.2.1.115). Catalysed by UDP-N-acetylglucosamine 4,6-dehydratase: pseB (D0Y50_04610).
UDP-glucose => UDP-glucuronate. UDP-glucose + H2O + 2 NAD+ <=> UDP-glucuronate + 2 NADH + 2 H+ (R00286, EC 1.1.1.22). Catalysed by UDPglucose 6-dehydrogenase: D0Y50_04245.
Pseudaminic acid => CMP-pseudaminic acid. Pseudaminic acid + CTP <=> CMP-pseudaminic acid + Diphosphate (R09843, EC 2.7.7.81). Catalysed by pseudaminic acid cytidylyltransferase: pseF (D0Y50_04695).
D-Glucose 1-phosphate <=> UDP-glucose. UTP + D-Glucose 1-phosphate <=> Diphosphate + UDP-glucose (R00289, EC 2.7.7.9). Catalysed by UTP--glucose-1-phosphate uridylyltransferase: galU (D0Y50_04250).
N-Acetyl-alpha-D-glucosamine 1-phosphate => UDP-N-acetyl-alpha-D-glucosamine. UTP + N-Acetyl-alpha-D-glucosamine 1-phosphate <=> Diphosphate + UDP-N-acetyl-alpha-D-glucosamine (R00416, EC 2.7.7.23). Catalysed by bifunctional UDP-N-acetylglucosamine pyrophosphorylase / glucosamine-1-phosphate N-acetyltransferase: glmU (D0Y50_01000).

[Modules complete in this genome]
CMP-KDO biosynthesis, ribulose-5P => CMP-KDO (M00063)
dTDP-L-Rha biosynthesis, Glc-1P => dTDP-L-Rha (M00793)
GDP-L-Fuc biosynthesis, GDP-Man => GDP-L-Fuc (M01016)
